Pathway: Purine metabolism - Aromatoleum bremense
KEGG pathway abre00230
Organism: Aromatoleum bremense (Prokaryotes > Bacteria > Betaproteobacteria > Aromatoleum)
Genes are placed on KEGG's reference pathway by orthology. The organism may not use every step.
Class: Metabolism > Nucleotide metabolism

## De novo purine biosynthesis, PRPP + glutamine => IMP (module M00048, complete in this genome)
1) 5-Phospho-alpha-D-ribose 1-diphosphate + L-Glutamine => 5-Phosphoribosylamine. 5-Phosphoribosylamine + Diphosphate + L-Glutamate <=> L-Glutamine + 5-Phospho-alpha-D-ribose 1-diphosphate + H2O (R01072, EC 2.4.2.14). Catalysed by amidophosphoribosyltransferase: purF (pbN1_07080).
2) 5-Phosphoribosylamine => 5'-Phosphoribosylglycinamide. ATP + 5-Phosphoribosylamine + Glycine <=> ADP + Orthophosphate + 5'-Phosphoribosylglycinamide (R04144, EC 6.3.4.13). Catalysed by phosphoribosylamine---glycine ligase: purD (pbN1_10410).
3) 5'-Phosphoribosylglycinamide => 5'-Phosphoribosyl-N-formylglycinamide. 10-Formyltetrahydrofolate + 5'-Phosphoribosylglycinamide <=> Tetrahydrofolate + 5'-Phosphoribosyl-N-formylglycinamide (R04325, EC 2.1.2.2). Catalysed by phosphoribosylglycinamide formyltransferase 1: purN (pbN1_30890).
4) 5'-Phosphoribosyl-N-formylglycinamide => 2-(Formamido)-N1-(5'-phosphoribosyl)acetamidine. ATP + 5'-Phosphoribosyl-N-formylglycinamide + L-Glutamine + H2O <=> ADP + Orthophosphate + 2-(Formamido)-N1-(5'-phosphoribosyl)acetamidine + L-Glutamate (R04463, EC 6.3.5.3). Catalysed by phosphoribosylformylglycinamidine synthase: purL (pbN1_37150).
5) 2-(Formamido)-N1-(5'-phosphoribosyl)acetamidine => Aminoimidazole ribotide. ATP + 2-(Formamido)-N1-(5'-phosphoribosyl)acetamidine <=> ADP + Orthophosphate + Aminoimidazole ribotide (R04208, EC 6.3.3.1). Catalysed by phosphoribosylformylglycinamidine cyclo-ligase: purM (pbN1_33800).
6) Aminoimidazole ribotide => 5-Carboxyamino-1-(5-phospho-D-ribosyl)imidazole. ATP + Aminoimidazole ribotide + HCO3- <=> ADP + Orthophosphate + 5-Carboxyamino-1-(5-phospho-D-ribosyl)imidazole (R07404, EC 6.3.4.18). Catalysed by 5-(carboxyamino)imidazole ribonucleotide synthase: purK (pbN1_32030).
7) 5-Carboxyamino-1-(5-phospho-D-ribosyl)imidazole <=> 1-(5-Phospho-D-ribosyl)-5-amino-4-imidazolecarboxylate (R07405, EC 5.4.99.18). Catalysed by 5-(carboxyamino)imidazole ribonucleotide mutase: purE (pbN1_32020).
8) 1-(5-Phospho-D-ribosyl)-5-amino-4-imidazolecarboxylate <=> 1-(5'-Phosphoribosyl)-5-amino-4-(N-succinocarboxamide)-imidazole. ATP + 1-(5-Phospho-D-ribosyl)-5-amino-4-imidazolecarboxylate + L-Aspartate <=> ADP + Orthophosphate + 1-(5'-Phosphoribosyl)-5-amino-4-(N-succinocarboxamide)-imidazole (R04591, EC 6.3.2.6). Catalysed by phosphoribosylaminoimidazole-succinocarboxamide synthase: purC (pbN1_10100).
9) 1-(5'-Phosphoribosyl)-5-amino-4-(N-succinocarboxamide)-imidazole <=> 1-(5'-Phosphoribosyl)-5-amino-4-imidazolecarboxamide. 1-(5'-Phosphoribosyl)-5-amino-4-(N-succinocarboxamide)-imidazole <=> Fumarate + 1-(5'-Phosphoribosyl)-5-amino-4-imidazolecarboxamide (R04559, EC 4.3.2.2). Catalysed by adenylosuccinate lyase: purB (pbN1_27140).
10) 1-(5'-Phosphoribosyl)-5-amino-4-imidazolecarboxamide => 1-(5'-Phosphoribosyl)-5-formamido-4-imidazolecarboxamide. 10-Formyltetrahydrofolate + 1-(5'-Phosphoribosyl)-5-amino-4-imidazolecarboxamide <=> Tetrahydrofolate + 1-(5'-Phosphoribosyl)-5-formamido-4-imidazolecarboxamide (R04560, EC 2.1.2.3). Catalysed by phosphoribosylaminoimidazolecarboxamide formyltransferase / IMP cyclohydrolase: purH (pbN1_10400).
11) 1-(5'-Phosphoribosyl)-5-formamido-4-imidazolecarboxamide <=> IMP. IMP + H2O <=> 1-(5'-Phosphoribosyl)-5-formamido-4-imidazolecarboxamide (R01127, EC 3.5.4.10). Catalysed by phosphoribosylaminoimidazolecarboxamide formyltransferase / IMP cyclohydrolase: purH.

## Guanine ribonucleotide biosynthesis, IMP => GDP,GTP (module M00050, complete in this genome)
1) IMP => Xanthosine 5'-phosphate. IMP + NAD+ + H2O <=> Xanthosine 5'-phosphate + NADH + H+ (R01130, EC 1.1.1.205). Catalysed by IMP dehydrogenase: guaB (pbN1_40780).
2) Xanthosine 5'-phosphate => GMP. ATP + Xanthosine 5'-phosphate + Ammonia <=> AMP + Diphosphate + GMP (R01230, EC 6.3.5.2). Catalysed by GMP synthase (glutamine-hydrolysing): pbN1_39440, guaA (pbN1_40770). Alternatively: ATP + Xanthosine 5'-phosphate + L-Glutamine + H2O <=> AMP + Diphosphate + GMP + L-Glutamate (R01231, EC 6.3.5.2). Catalysed by GMP synthase (glutamine-hydrolysing): pbN1_39440, guaA.
3) GMP <=> GDP. ATP + GMP <=> ADP + GDP (R00332, EC 2.7.4.8). Catalysed by guanylate kinase: gmk (pbN1_21150).
4) GDP <=> GTP. ATP + GDP <=> ADP + GTP (R00330, EC 2.7.4.6). Catalysed by nucleoside-diphosphate kinase: ndk (pbN1_10990).

## Adenine ribonucleotide biosynthesis, IMP => ADP,ATP (module M00049, complete in this genome)
1) IMP => N6-(1,2-Dicarboxyethyl)-AMP. GTP + IMP + L-Aspartate <=> GDP + Orthophosphate + N6-(1,2-Dicarboxyethyl)-AMP (R01135, EC 6.3.4.4). Catalysed by adenylosuccinate synthase: purA (pbN1_10840).
2) N6-(1,2-Dicarboxyethyl)-AMP => AMP. N6-(1,2-Dicarboxyethyl)-AMP <=> Fumarate + AMP (R01083, EC 4.3.2.2). Catalysed by adenylosuccinate lyase: purB.
3) AMP <=> ADP. ATP + AMP <=> 2 ADP (R00127, EC 2.7.4.3). Catalysed by adenylate kinase: adk (pbN1_05300).
4) ADP <=> ATP. ATP + NDP <=> ADP + Nucleoside triphosphate (R00331, EC 2.7.4.6). Catalysed by nucleoside-diphosphate kinase: ndk.

## Deoxyribonucleotide biosynthesis, ADP/GDP/CDP/UDP => dATP/dGTP/dCTP/dUTP (module M00053, partly present)
1) ADP => dADP. dADP + Thioredoxin disulfide + H2O <=> Thioredoxin + ADP (R02017, EC 1.17.4.1). Catalysed by ribonucleoside-diphosphate reductase alpha chain: nrdZ (pbN1_06600).
2) dADP <=> dATP. ATP + dADP <=> ADP + dATP (R01137, EC 2.7.4.6). Catalysed by nucleoside-diphosphate kinase: ndk.
3) New starting compound: GDP => dGDP. dGDP + Thioredoxin disulfide + H2O <=> GDP + Thioredoxin (R02019, EC 1.17.4.1). Catalysed by ribonucleoside-diphosphate reductase alpha chain: nrdZ.
4) dGDP <=> dGTP. ATP + dGDP <=> ADP + dGTP (R01857, EC 2.7.4.6). Catalysed by nucleoside-diphosphate kinase: ndk.
5) New starting compound: CDP => dCDP. dCDP + Thioredoxin disulfide + H2O <=> Thioredoxin + CDP (R02024, EC 1.17.4.1). Catalysed by ribonucleoside-diphosphate reductase alpha chain: nrdZ.
6) dCDP => dCTP. ATP + dCDP <=> ADP + dCTP (R02326, EC 2.7.4.6). Catalysed by nucleoside-diphosphate kinase: ndk.
7) New starting compound: UDP => dUDP. dUDP + Thioredoxin disulfide + H2O <=> Thioredoxin + UDP (R02018, EC 1.17.4.1). Catalysed by ribonucleoside-diphosphate reductase alpha chain: nrdZ.
8) dUDP => dUTP. ATP + dUDP <=> ADP + dUTP (R02331, EC 2.7.4.6). Catalysed by nucleoside-diphosphate kinase: ndk.

## Adenine ribonucleotide degradation, AMP => Urate (module M00958, partly present)
1) AMP => IMP. Reaction R00181. No gene is listed for this step.
2) IMP => Inosine. IMP + H2O <=> Inosine + Orthophosphate (R01126, EC 3.1.3.5). Catalysed by 5'/3'-nucleotidase: surE (pbN1_30480).
3) From the substrate of step 1: AMP => Adenosine. AMP + H2O <=> Adenosine + Orthophosphate (R00183, EC 3.1.3.5). Catalysed by 5'/3'-nucleotidase: surE.
4) Adenosine => Inosine. Adenosine + H2O <=> Inosine + Ammonia (R01560, EC 3.5.4.4). Catalysed by purine-nucleoside/S-methyl-5'-thioadenosine phosphorylase / adenosine deaminase: yfiH (pbN1_07430).
5) Inosine <=> Hypoxanthine. Inosine + Orthophosphate <=> Hypoxanthine + alpha-D-Ribose 1-phosphate (R01863, EC 2.4.2.1). Catalysed by purine-nucleoside/S-methyl-5'-thioadenosine phosphorylase / adenosine deaminase: yfiH; purine/pyrimidine-nucleoside phosphorylase: pbN1_05200.
6) Hypoxanthine => Xanthine. Reaction R01768 or R01769. No gene is listed for this step.
7) Xanthine => Urate. Reaction R02103 or R02107. No gene is listed for this step.

## Guanine ribonucleotide degradation, GMP => Urate (module M00959, partly present)
1) GMP => Guanosine. GMP + H2O <=> Guanosine + Orthophosphate (R01227, EC 3.1.3.5). Catalysed by 5'/3'-nucleotidase: surE.
2) Guanosine <=> Guanine. Guanosine + Orthophosphate <=> Guanine + alpha-D-Ribose 1-phosphate (R02147, EC 2.4.2.1). Catalysed by purine-nucleoside/S-methyl-5'-thioadenosine phosphorylase / adenosine deaminase: yfiH; purine/pyrimidine-nucleoside phosphorylase: pbN1_05200.
3) Guanine => Xanthine. Guanine + H2O <=> Xanthine + Ammonia (R01676, EC 3.5.4.3). Catalysed by guanine deaminase: guaD (pbN1_07830).
4) Xanthine => Urate. Reaction R02103 or R02107. No gene is listed for this step.

## Further reactions
D-Ribose 5-phosphate => 5-Phospho-alpha-D-ribose 1-diphosphate. ATP + D-Ribose 5-phosphate <=> AMP + 5-Phospho-alpha-D-ribose 1-diphosphate (R01049, EC 2.7.6.1). Catalysed by ribose-phosphate pyrophosphokinase: prs1 (pbN1_11690), prs2 (pbN1_19540).
Hypoxanthine => IMP. IMP + Diphosphate <=> Hypoxanthine + 5-Phospho-alpha-D-ribose 1-diphosphate (R01132, EC 2.4.2.8). Catalysed by hypoxanthine phosphoribosyltransferase: pbN1_19920.
dAMP <=> dADP. ATP + dAMP <=> ADP + dADP (R01547, EC 2.7.4.3). Catalysed by adenylate kinase: adk.
dAMP <=> Deoxyadenosine. dAMP + H2O <=> Deoxyadenosine + Orthophosphate (R02088, EC 3.1.3.5, 3.1.3.89). Catalysed by 5'/3'-nucleotidase: surE; 5'-nucleotidase: pbN1_01180.
Adenosine <=> AMP. ATP + Adenosine <=> ADP + AMP (R00185, EC 2.7.1.20). Catalysed by adenosine kinase: pbN1_26720.
Adenosine <=> Adenine. Adenosine + Orthophosphate <=> Adenine + alpha-D-Ribose 1-phosphate (R01561, EC 2.4.2.1). Catalysed by purine-nucleoside/S-methyl-5'-thioadenosine phosphorylase / adenosine deaminase: yfiH; purine/pyrimidine-nucleoside phosphorylase: pbN1_05200.
Xanthine => Xanthosine 5'-phosphate. Xanthosine 5'-phosphate + Diphosphate <=> Xanthine + 5-Phospho-alpha-D-ribose 1-diphosphate (R02142, EC 2.4.2.8). Catalysed by hypoxanthine phosphoribosyltransferase: pbN1_19920.
Xanthosine 5'-phosphate => Xanthosine. Xanthosine 5'-phosphate + H2O <=> Xanthosine + Orthophosphate (R02719, EC 3.1.3.5). Catalysed by 5'/3'-nucleotidase: surE.
Xanthosine <=> Xanthine. Xanthosine + Orthophosphate <=> Xanthine + alpha-D-Ribose 1-phosphate (R02297, EC 2.4.2.1). Catalysed by purine/pyrimidine-nucleoside phosphorylase: pbN1_05200.
ADP => P1,P4-Bis(5'-adenosyl)tetraphosphate. ADP + ATP <=> Orthophosphate + P1,P4-Bis(5'-adenosyl)tetraphosphate (R00126, EC 2.7.7.53). Catalysed by sulfate adenylyltransferase (ADP) / ATP adenylyltransferase: pbN1_04530.
P1,P4-Bis(5'-adenosyl)tetraphosphate => ADP. P1,P4-Bis(5'-adenosyl)tetraphosphate + H2O <=> 2 ADP (R00125, EC 3.6.1.41). Catalysed by bis(5'-nucleosyl)-tetraphosphatase (symmetrical): apaH (pbN1_26220).
ATP => 3',5'-Cyclic AMP. ATP <=> 3',5'-Cyclic AMP + Diphosphate (R00089, EC 4.6.1.1). Catalysed by adenylate cyclase: pbN1_41140.
Guanine => GMP. GMP + Diphosphate <=> Guanine + 5-Phospho-alpha-D-ribose 1-diphosphate (R01229, EC 2.4.2.8). Catalysed by hypoxanthine phosphoribosyltransferase: pbN1_19920.
dGTP => dGMP. dGTP + H2O <=> dGMP + Diphosphate (R01855, EC 3.6.1.-). Catalysed by XTP/dITP diphosphohydrolase: rdgB (pbN1_20720).
dGMP <=> Deoxyguanosine. dGMP + H2O <=> Deoxyguanosine + Orthophosphate (R01968, EC 3.1.3.5, 3.1.3.89). Catalysed by 5'/3'-nucleotidase: surE; 5'-nucleotidase: pbN1_01180.
dGMP <=> dGDP. ATP + dGMP <=> ADP + dGDP (R02090, EC 2.7.4.8). Catalysed by guanylate kinase: gmk.
N6-Succino-2-amino-2'-deoxyadenylate => dZMP. N6-Succino-2-amino-2'-deoxyadenylate <=> dZMP + Fumarate (R12851, EC 4.3.2.2). Catalysed by adenylosuccinate lyase: purB.
dZMP => dZDP. dZMP + ATP <=> dZDP + ADP (R12852, EC 2.7.4.8). Catalysed by guanylate kinase: gmk.
dZDP => dZTP. dZDP + ATP <=> dZTP + ADP (R12853, EC 2.7.4.6). Catalysed by nucleoside-diphosphate kinase: ndk.
dGTP => Deoxyguanosine. dGTP + H2O <=> Deoxyguanosine + Triphosphate (R01856, EC 3.1.5.1). Catalysed by dGTPase: pbN1_14570.
GTP => Guanosine 3'-diphosphate 5'-triphosphate. ATP + GTP <=> AMP + Guanosine 3'-diphosphate 5'-triphosphate (R00429, EC 2.7.6.5). Catalysed by GTP pyrophosphokinase: relA (pbN1_40300); GTP diphosphokinase / guanosine-3',5'-bis(diphosphate) 3'-diphosphatase: spoT (pbN1_21170).
Guanosine 3'-diphosphate 5'-triphosphate <=> Guanosine 3',5'-bis(diphosphate). Guanosine 3'-diphosphate 5'-triphosphate + H2O <=> Guanosine 3',5'-bis(diphosphate) + Orthophosphate (R03409, EC 3.6.1.11, 3.6.1.40). Catalysed by exopolyphosphatase / guanosine-5'-triphosphate,3'-diphosphate pyrophosphatase: ppx (pbN1_40160).
Guanosine 3',5'-bis(diphosphate) <=> GDP. Guanosine 3',5'-bis(diphosphate) + H2O <=> GDP + Diphosphate (R00336, EC 3.1.7.2). Catalysed by GTP diphosphokinase / guanosine-3',5'-bis(diphosphate) 3'-diphosphatase: spoT.
GTP => 3',5'-Cyclic GMP. GTP <=> 3',5'-Cyclic GMP + Diphosphate (R00434, EC 4.6.1.1). Catalysed by adenylate cyclase: pbN1_41140.
IDP <=> ITP. ATP + IDP <=> ADP + ITP (R00722, EC 2.7.4.6). Catalysed by nucleoside-diphosphate kinase: ndk.
ITP => IMP. ITP + H2O <=> IMP + Diphosphate (R00720, EC 3.6.1.66). Catalysed by XTP/dITP diphosphohydrolase: rdgB.
ADP-ribose => D-Ribose 5-phosphate. ADP-ribose + H2O <=> AMP + D-Ribose 5-phosphate (R01054, EC 3.6.1.13, 3.6.1.-). Catalysed by ADP-ribose diphosphatase: pbN1_06610.
alpha-D-Ribose 1-phosphate <=> D-Ribose 5-phosphate (R01057, EC 5.4.2.2). Catalysed by phosphomannomutase / phosphoglucomutase: pgm (pbN1_09480).
XTP => Xanthosine 5'-phosphate. XTP + H2O <=> Xanthosine 5'-phosphate + Diphosphate (R02720, EC 3.6.1.66). Catalysed by XTP/dITP diphosphohydrolase: rdgB.
dIDP <=> dITP. ATP + dIDP <=> ADP + dITP (R03530, EC 2.7.4.6). Catalysed by nucleoside-diphosphate kinase: ndk.
dITP => 2'-Deoxyinosine 5'-phosphate. dITP + H2O <=> 2'-Deoxyinosine 5'-phosphate + Diphosphate (R03531, EC 3.6.1.66). Catalysed by XTP/dITP diphosphohydrolase: rdgB.
3'-AMP => Adenosine. 3'-AMP + H2O <=> Adenosine + Orthophosphate (R01562, EC 3.1.3.6). Catalysed by 5'/3'-nucleotidase: surE.
Guanosine 3'-phosphate => Guanosine. Guanosine 3'-phosphate + H2O <=> Guanosine + Orthophosphate (R02148, EC 3.1.3.6). Catalysed by 5'/3'-nucleotidase: surE.
Sulfate => Adenylyl sulfate. ATP + Sulfate <=> Diphosphate + Adenylyl sulfate (R00529, EC 2.7.7.4). Catalysed by bifunctional enzyme CysN/CysC: cysN2 (pbN1_28330); sulfate adenylyltransferase subunit 1: cysN1 (pbN1_15320); sulfate adenylyltransferase subunit 2: cysD1 (pbN1_15310), cysD2 (pbN1_28310).
Adenylyl sulfate => 3'-Phosphoadenylyl sulfate. ATP + Adenylyl sulfate <=> ADP + 3'-Phosphoadenylyl sulfate (R00509, EC 2.7.1.25). Catalysed by bifunctional enzyme CysN/CysC: cysN2.
Adenylyl sulfate => P1,P4-Bis(5'-adenosyl)tetraphosphate. Adenylyl sulfate + ATP <=> Sulfate + P1,P4-Bis(5'-adenosyl)tetraphosphate (R01618, EC 2.7.7.53). Catalysed by sulfate adenylyltransferase (ADP) / ATP adenylyltransferase: pbN1_04530.

## Modules complete in this genome
De novo purine biosynthesis, PRPP + glutamine => IMP (M00048)
Adenine ribonucleotide biosynthesis, IMP => ADP,ATP (M00049)
Guanine ribonucleotide biosynthesis, IMP => GDP,GTP (M00050)
PRPP biosynthesis, ribose-5P => PRPP (M00005)
